TLR7, MYD88, IRAK

Organism: Mus musculus

Subunits
Toll-like receptor 7 (Tlr7, UniProt Q923I1). Key component of innate and adaptive immunity. TLRs (Toll-like receptors) control host immune response against pathogens through recognition of molecular patterns specific to microorganisms. TLR7 is a nucleotide-sensing TLR which is activated by single-stranded RNA. Acts via MYD88 and TRAF6, leading to NF-kappa-B activation, cytokine secretion and the inflammatory response.
Myeloid differentiation primary response protein MyD88 (Myd88, UniProt O35916). Adapter protein involved in the Toll-like receptor and IL-1 receptor signaling pathway in the innate immune response (PubMed:9697844). Acts via IRAK1, IRAK2, IRF7 and TRAF6, leading to NF-kappa-B activation, cytokine secretion and the inflammatory response (PubMed:9575168, PubMed:9697844). Increases IL-8 transcription. Involved in IL-18-mediated signaling pathway (PubMed:9697844). Isoform 2 is defective in its ability to induce IRAK phosphorylation and NF-kappa-B activation and can function as a negative regulator of activation by IL-1 or lipopolysaccharide (LPS) (PubMed:11909531). Activates IRF1 resulting in its rapid migration into the nucleus to mediate an efficient induction of IFN-beta, NOS2/INOS, and IL12A genes (PubMed:17018642). MyD88-mediated signaling in intestinal epithelial cells is crucial for maintenance of gut homeostasis and controls the expression of the antimicrobial lectin REG3G in the small intestine (PubMed:17635956, PubMed:21998396). Mediates leukocyte recruitment at the inflammatory site (PubMed:18941239).
Interleukin-1 receptor-associated kinase 1 (Irak1, UniProt Q6Y3Z6), EC 2.7.11.1. Serine/threonine-protein kinase that plays a critical role in initiating innate immune response against foreign pathogens. Involved in Toll-like receptor (TLR) and IL-1R signaling pathways. Is rapidly recruited by MYD88 to the receptor-signaling complex upon TLR activation. Association with MYD88 leads to IRAK1 phosphorylation by IRAK4 and subsequent autophosphorylation and kinase activation. Phosphorylates E3 ubiquitin ligases Pellino proteins (PELI1, PELI2 and PELI3) to promote pellino-mediated polyubiquitination of IRAK1. Then, the ubiquitin-binding domain of IKBKG/NEMO binds to polyubiquitinated IRAK1 bringing together the IRAK1-MAP3K7/TAK1-TRAF6 complex and the NEMO-IKKA-IKKB complex. In turn, MAP3K7/TAK1 activates IKKs (CHUK/IKKA and IKBKB/IKKB) leading to NF-kappa-B nuclear translocation and activation. Alternatively, phosphorylates TIRAP to promote its ubiquitination and subsequent degradation. Phosphorylates the interferon regulatory factor 7 (IRF7) to induce its activation and translocation to the nucleus, resulting in transcriptional activation of type I IFN genes, which drive the cell in an antiviral state. When sumoylated, translocates to the nucleus and phosphorylates STAT3 (By similarity).

Regulation
TLR7, MYD88, IRAK activates (+) TNF receptor-associated factor 6